Mycolic acid biosynthesis - Bacillus smithii
KEGG pathway bsm00074
Organism: Bacillus smithii (Prokaryotes > Bacteria > Bacilli > Bacillus)
Projected from a reference pathway through KEGG orthologs, so not all of it need apply to this organism.
Class: Metabolism > Lipid metabolism

[Reactions]
  Malonyl-CoA + Acyl-carrier protein => Malonyl-[acyl-carrier protein]. Malonyl-CoA + Acyl-carrier protein <=> CoA + Malonyl-[acyl-carrier protein] (R01626, EC 2.3.1.39). Catalysed by [acyl-carrier-protein] S-malonyltransferase: BSM4216_1544.
  Apo-[acyl-carrier protein] => Acyl-carrier protein. CoA + Apo-[acyl-carrier protein] <=> Adenosine 3',5'-bisphosphate + Acyl-carrier protein (R01625, EC 2.7.8.7). Catalysed by holo-[acyl-carrier protein] synthase: BSM4216_3520.

[Other genes on the map]
  BSM4216_1546: Acyl carrier protein [K02078]
